One subsystem of Path2Models BMID000000141103, a genome-scale metabolic model of Tribolium castaneum: 23 reactions and 16 genes.
The model assigns no subsystems; reactions are grouped by the KEGG pathway of their KEGG reaction, so a group may be only a fragment of its pathway. Arrows are two-way because the pipeline did not curate directions.

reaction | equation | compartment | EC | gene rule | PMID
alpha-D-Glucose 1-phosphate 1,6-phosphomutase | alpha-D-glucose 6-phosphate(2-) <=> alpha-D-glucose 1-phosphate(2-) | intracellular | 5.4.2.10, 5.4.2.2, 5.4.2.5, 5.4.2.6, 5.4.2.8 | Pgm1 or Pgm2a | -
UTP:alpha-D-glucose-1-phosphate uridylyltransferase | H(+) + diphosphate(3-) + UDP-D-glucose(2-) <=> H(+) + UTP (3-) + alpha-D-glucose 1-phosphate(2-) | intracellular | 2.7.7.9 | UGP | -
UDP-glucose:alpha-D-galactose-1-phosphate uridylyltransferase | alpha-D-galactose 1-phosphate(2-) + UDP-D-glucose(2-) <=> alpha-D-glucose 1-phosphate(2-) + UDP-alpha-D-galactose | intracellular | 2.7.7.12 | Galt | -
UDP-glucose 4-epimerase | UDP-D-glucose(2-) <=> UDP-alpha-D-galactose | intracellular | 5.1.3.2 | LOC655213 or Gale | -
UTP:alpha-D-galactose-1-phosphate uridylyltransferase | H(+) + diphosphate(3-) + UDP-alpha-D-galactose <=> H(+) + UTP (3-) + alpha-D-galactose 1-phosphate(2-) | intracellular | 2.7.7.10 | Galt | -
ATP:D-galactose 1-phosphotransferase | H(+) + alpha-D-galactose 1-phosphate(2-) + ADP <=> ATP + D-galactopyranose | intracellular | 2.7.1.6 | Galk | -
R03634 | raffinose + D-galactopyranose <=> stachyose + H2O | intracellular | 3.2.1.22 | LOC662197 | -
R05549 | melibiose + D-galactopyranose <=> manninotriose + H2O | intracellular | 3.2.1.22 | LOC662197 | -
Raffinose galactohydrolase | H2O + raffinose <=> sucrose + D-galactopyranose | intracellular | 3.2.1.22 | LOC662197 | -
galactitol:NAD+ 1-oxidoreductase | H(+) + NADH(2-) + D-galactopyranose <=> galactitol + NAD(+) | intracellular | 1.1.1.21 | LOC657943 or LOC658019 or LOC658097 | -
galactitol:NADP+ 1-oxidoreductase | H(+) + NADPH + D-galactopyranose <=> galactitol + NADP(+) | intracellular | 1.1.1.21 | LOC657943 or LOC658019 or LOC658097 | -
Galactosylglycerol galactohydrolase | H2O + 3-beta-D-galactosyl-sn-glycerol <=> alditol + D-galactopyranose | intracellular | 3.2.1.22 | LOC662197 | -
Epimelibiose galactohydrolase | H2O + Epimelibiose <=> D-mannopyranose + D-galactopyranose | intracellular | 3.2.1.22 | LOC662197 | -
Melibiitol galactohydrolase | H2O + 1-O-β-D-glucopyranosyl-D-mannitol <=> D-glucitol + D-galactopyranose | intracellular | 3.2.1.22 | LOC662197 | -
3-O-alpha-D-Galactosyl-1D-myo-inositol galactohydrolase | H2O + alpha-D-galactosyl-(1->3)-1D-myo-inositol <=> myo-inositol + D-galactopyranose | intracellular | 3.2.1.22 | LOC662197 | -
melibiose galactohydrolase | melibiose + H2O <=> D-glucopyranose + D-galactopyranose | intracellular | 3.2.1.20, 3.2.1.22 | LOC662197 | -
sucrose glucohydrolase | sucrose + H2O <=> beta-D-fructofuranose + D-glucopyranose | intracellular | 3.2.1.10, 3.2.1.20, 3.2.1.26, 3.2.1.48 | LOC658192 or LOC664111 or LOC664111 | -
UTP:D-Tagatose 6-phosphate 1-phosphotransferase | 2 H(+) + D-tagatose 1,6-bisphosphate + UDP <=> UTP (3-) + D-tagatofuranose 6-phosphate(2-) | intracellular | 2.7.1.11 | Pfk | -
ATP:D-tagatose-6-phosphate 1-phosphotransferase | H(+) + D-tagatose 1,6-bisphosphate + ADP <=> ATP + D-tagatofuranose 6-phosphate(2-) | intracellular | 2.7.1.11, 2.7.1.144, 2.7.1.145, 2.7.1.56 | Pfk | -
CTP:D-Tagatose 6-phosphate 1-phosphotransferase | 2 H(+) + D-tagatose 1,6-bisphosphate + CDP <=> CTP(3-) + D-tagatofuranose 6-phosphate(2-) | intracellular | 2.7.1.11 | Pfk | -
ITP:D-Tagatose 6-phosphate 1-phosphotransferase | 2 H(+) + D-tagatose 1,6-bisphosphate + IDP <=> ITP(3-) + D-tagatofuranose 6-phosphate(2-) | intracellular | 2.7.1.11 | Pfk | -
ATP:alpha-D-glucose 6-phosphotransferase | H(+) + alpha-D-glucose 6-phosphate(2-) + ADP <=> ATP + alpha-D-glucose | intracellular | 2.7.1.1, 2.7.1.2 | LOC657694 or LOC659227 | -
alpha-D-Glucose 6-phosphate phosphohydrolase | H2O + alpha-D-glucose 6-phosphate(2-) <=> phosphate + alpha-D-glucose | intracellular | 3.1.3.9 | LOC657694 or LOC659227 | -

Subsystem: Galactose metabolism